Protein translocation > peroxisome > importomer translocation system > receptor polyubiquitination system
Eucalyptus grandis, MapMan bin assignment (PLAZA 5.0)

Identifier: 23.4.1.4
Parent bin: Protein translocation > peroxisome > importomer translocation system
Child terms with annotated genes: Protein translocation > peroxisome > importomer translocation system > receptor polyubiquitination system > component Pex2 (1); Protein translocation > peroxisome > importomer translocation system > receptor polyubiquitination system > component Pex10 (1)

Protein translocation > peroxisome > importomer translocation system > receptor polyubiquitination system > component Pex2 (1):
- LOC104423089 (peroxisome biogenesis protein 2)

Protein translocation > peroxisome > importomer translocation system > receptor polyubiquitination system > component Pex10 (1):
- LOC104437924 (peroxisome biogenesis factor 10)
